A KEGG organism pathway
Organism: Lactiplantibacillus paraplantarum (Prokaryotes > Bacteria > Bacilli > Lactiplantibacillus)
Projected from a reference pathway through KEGG orthologs, so not all of it need apply to this organism.

[Reactions]
  1-Hydroxymethylnaphthalene => 1-Naphthaldehyde. 1-Hydroxymethylnaphthalene + NAD+ <=> 1-Naphthaldehyde + NADH + H+ (R06917, EC 1.1.1.1). Catalysed by acetaldehyde dehydrogenase / alcohol dehydrogenase: ASU28_03785, ASU28_14420.
  (2-Naphthyl)methanol => 2-Naphthaldehyde. (2-Naphthyl)methanol + NAD+ <=> 2-Naphthaldehyde + NADH + H+ (R06927, EC 1.1.1.1). Catalysed by acetaldehyde dehydrogenase / alcohol dehydrogenase: ASU28_03785, ASU28_14420.

The pathway described above: Naphthalene degradation - Lactiplantibacillus paraplantarum
KEGG pathway lpx00626
Class: Metabolism > Xenobiotics biodegradation and metabolism
